L-valine biosynthesis in Streptomyces nigrescens

Class: Amino-acid biosynthesis. Proteins placed by automatic annotation (unreviewed entries).

Sub-pathway: L-valine from pyruvate
Step 1 of 4: acetolactate synthase (EC 2.2.1.6). Genes: ilvH (Sliba_23410, A0A640TET3)
  2 pyruvate + H(+) = (2S)-2-acetolactate + CO2 [RHEA:25249]
Step 2 of 4: ketol-acid reductoisomerase (NADP(+)) (EC 1.1.1.86); ketol-acid reductoisomerase [NAD(P)(+)] (EC 1.1.1.383). Genes: ilvC1 (Sliba_23400, A0A640TE06)
  (2R)-2,3-dihydroxy-3-methylbutanoate + NADP(+) = (2S)-2-acetolactate + NADPH + H(+) [RHEA:22068]
  (2R,3R)-2,3-dihydroxy-3-methylpentanoate + NADP(+) = (S)-2-ethyl-2-hydroxy-3-oxobutanoate + NADPH + H(+) [RHEA:13493]
Step 3 of 4: dihydroxy-acid dehydratase (EC 4.2.1.9). Genes: ilvD (Sliba_33640, A0A640TKL5)
  (2R,3R)-2,3-dihydroxy-3-methylpentanoate = (S)-3-methyl-2-oxopentanoate + H2O [RHEA:27694]
  (2R)-2,3-dihydroxy-3-methylbutanoate = 3-methyl-2-oxobutanoate + H2O [RHEA:24809]
Step 4 of 4: branched-chain-amino-acid transaminase (EC 2.6.1.42). Genes: ilvE_1 (Sliba_23270, A0A640TFD1)
  L-valine + 2-oxoglutarate = 3-methyl-2-oxobutanoate + L-glutamate [RHEA:24813]
  L-leucine + 2-oxoglutarate = 4-methyl-2-oxopentanoate + L-glutamate [RHEA:18321]
  L-isoleucine + 2-oxoglutarate = (S)-3-methyl-2-oxopentanoate + L-glutamate [RHEA:24801]
